# Arginine and proline metabolism - Toxoplasma gondii
KEGG pathway tgo00330
Organism: Toxoplasma gondii (Eukaryotes > Protists > Alveolates > Apicomplexans)
Derived from the reference map by orthology, which does not show that the pathway is active here.
Class: Metabolism > Amino acid metabolism

Proline metabolism (module M00972, complete in this genome)
1. L-Ornithine <=> L-Glutamate 5-semialdehyde. L-Ornithine + 2-Oxoglutarate <=> L-Glutamate 5-semialdehyde + L-Glutamate (R00667, EC 2.6.1.13). Catalysed by ornithine--oxo-acid transaminase: TGME49_269110 (7894568).
2. L-Glutamate 5-semialdehyde <=> (S)-1-Pyrroline-5-carboxylate. L-Glutamate 5-semialdehyde <=> (S)-1-Pyrroline-5-carboxylate + H2O (R03314). Non-enzymatic.
3. (S)-1-Pyrroline-5-carboxylate <=> L-Proline. L-Proline + NAD+ <=> (S)-1-Pyrroline-5-carboxylate + NADH + H+ (R01248, EC 1.5.1.2). Catalysed by pyrroline-5-carboxylate reductase: TGME49_271610 (7895365), TGME49_236070 (7900121). Alternatively: L-Proline + NADP+ <=> (S)-1-Pyrroline-5-carboxylate + NADPH + H+ (R01251, EC 1.5.1.2). Catalysed by pyrroline-5-carboxylate reductase: TGME49_271610, TGME49_236070.
4. L-Proline => (S)-1-Pyrroline-5-carboxylate. L-Proline + Quinone <=> (S)-1-Pyrroline-5-carboxylate + Hydroquinone (R01253, EC 1.5.5.2). Catalysed by proline dehydrogenase: TGME49_202340 (7894449).

Further reactions
- L-Glutamyl 5-phosphate => L-Glutamate 5-semialdehyde. L-Glutamate 5-semialdehyde + Orthophosphate + NADP+ <=> L-Glutamyl 5-phosphate + NADPH + H+ (R03313, EC 1.2.1.41). Catalysed by glutamate-5-semialdehyde dehydrogenase: TGME49_270550 (7897273).
- L-Glutamate 5-semialdehyde => L-Glutamate. L-Glutamate 5-semialdehyde + NADP+ + H2O <=> L-Glutamate + NADPH + H+ (R13148, EC 1.2.1.88). Catalysed by 1-pyrroline-5-carboxylate dehydrogenase: TGME49_288450 (7896560).
- Putrescine => 4-Aminobutyraldehyde. Putrescine + Oxygen + H2O <=> 4-Aminobutyraldehyde + Ammonia + Hydrogen peroxide (R01151, EC 1.4.3.22). Catalysed by diamine oxidase: TGME49_286782 (7899870).
- L-Glutamate 5-semialdehyde => L-Glutamate. L-Glutamate 5-semialdehyde + NAD+ + H2O <=> L-Glutamate + NADH + H+ (R00245, EC 1.2.1.88). Catalysed by 1-pyrroline-5-carboxylate dehydrogenase: TGME49_288450.
- (S)-1-Pyrroline-5-carboxylate => L-Glutamate. (S)-1-Pyrroline-5-carboxylate + NAD+ + 2 H2O <=> L-Glutamate + NADH + H+ (R00707, EC 1.2.1.88). Catalysed by 1-pyrroline-5-carboxylate dehydrogenase: TGME49_288450.
- L-Proline => Hydroxyproline. L-Proline + 2-Oxoglutarate + Oxygen <=> Hydroxyproline + Succinate + CO2 (R01252, EC 1.14.11.2). Catalysed by prolyl 4-hydroxylase: TGME49_221270 (7895242).
- L-1-Pyrroline-3-hydroxy-5-carboxylate => Hydroxyproline. Hydroxyproline + NAD+ <=> L-1-Pyrroline-3-hydroxy-5-carboxylate + NADH + H+ (R03291, EC 1.5.1.2). Catalysed by pyrroline-5-carboxylate reductase: TGME49_271610, TGME49_236070.
- L-1-Pyrroline-3-hydroxy-5-carboxylate => Hydroxyproline. Hydroxyproline + NADP+ <=> L-1-Pyrroline-3-hydroxy-5-carboxylate + NADPH + H+ (R03293, EC 1.5.1.2). Catalysed by pyrroline-5-carboxylate reductase: TGME49_271610, TGME49_236070.
- L-4-Hydroxyglutamate semialdehyde => L-erythro-4-Hydroxyglutamate. L-erythro-4-Hydroxyglutamate + NADH + H+ <=> L-4-Hydroxyglutamate semialdehyde + NAD+ + H2O (R05051, EC 1.2.1.88). Catalysed by 1-pyrroline-5-carboxylate dehydrogenase: TGME49_288450.
- L-erythro-4-Hydroxyglutamate => (4R)-4-Hydroxy-2-oxoglutarate. L-erythro-4-Hydroxyglutamate + 2-Oxoglutarate <=> (4R)-4-Hydroxy-2-oxoglutarate + L-Glutamate (R05052, EC 2.6.1.1). Catalysed by aspartate aminotransferase, cytoplasmic: TGME49_248600 (7895974).
- L-1-Pyrroline-3-hydroxy-5-carboxylate => L-erythro-4-Hydroxyglutamate. L-1-Pyrroline-3-hydroxy-5-carboxylate + NAD+ + 2 H2O <=> L-erythro-4-Hydroxyglutamate + NADH + H+ (R04444, EC 1.2.1.88). Catalysed by 1-pyrroline-5-carboxylate dehydrogenase: TGME49_288450.
- L-1-Pyrroline-3-hydroxy-5-carboxylate => L-erythro-4-Hydroxyglutamate. L-1-Pyrroline-3-hydroxy-5-carboxylate + NADP+ + 2 H2O <=> L-erythro-4-Hydroxyglutamate + NADPH + H+ (R04445, EC 1.2.1.88). Catalysed by 1-pyrroline-5-carboxylate dehydrogenase: TGME49_288450.

Compounds on the reference map, across all species
Peptide; S-Adenosyl-L-methionine; Pyruvate; L-Glutamate; Glyoxylate; L-Arginine; L-Ornithine; Urea; Putrescine; L-Proline; Agmatine; Sarcosine; p-Coumaroyl-CoA; Creatine; Spermidine; 4-Aminobutanoate; Feruloyl-CoA; 5-Aminopentanoate; N-Carbamoylputrescine; L-Aspartate 4-semialdehyde; Nitric oxide; 4-Aminobutyraldehyde; Guanidinoacetate; Spermine; D-Proline; Creatinine; Homocarnosine; 1,3-Diaminopropane; 4-Guanidinobutanoate; N-Carbamoylsarcosine; 5-Amino-2-oxopentanoic acid; S-Adenosylmethioninamine; Hydroxyproline; L-Glutamate 5-semialdehyde; N-Acetyl-L-glutamate 5-semialdehyde; Nopaline; Phosphocreatine; N-Methylhydantoin; 4-Guanidinobutanal; N-Acetylputrescine; 4-Acetamidobutanoate; 4-Guanidinobutanamide; Phosphoguanidinoacetate; L-Glutamyl 5-phosphate; N2-Succinyl-L-arginine; Norspermidine; N2-Succinyl-L-ornithine; 1-Pyrroline-2-carboxylate; 5-Guanidino-2-oxopentanoate; (S)-1-Pyrroline-5-carboxylate; Octopine; L-1-Pyrroline-3-hydroxy-5-carboxylate; trans-3-Hydroxy-L-proline; N-Succinyl-L-glutamate; N-Succinyl-L-glutamate 5-semialdehyde; N(omega)-Hydroxyarginine; N4-Acetylaminobutanal; L-4-Hydroxyglutamate semialdehyde; L-Arginine phosphate; (4R)-4-Hydroxy-2-oxoglutarate; L-erythro-4-Hydroxyglutamate; Feruloylputrescine; gamma-L-Glutamylputrescine; gamma-Glutamyl-gamma-aminobutyraldehyde; 4-(L-gamma-Glutamylamino)butanoate; Carboxyspermidine; Carboxynorspermidine; p-Coumaroylputrescine; cis-3-Hydroxy-L-proline

Modules complete in this genome
- Proline degradation, proline => glutamate (M00970)
- Proline metabolism (M00972)

Related pathways
- Citrate cycle (TCA cycle); Arginine biosynthesis; Alanine, aspartate and glutamate metabolism; Glycine, serine and threonine metabolism; Cysteine and methionine metabolism; Lysine degradation; beta-Alanine metabolism; Glutathione metabolism; Glyoxylate and dicarboxylate metabolism; Butanoate metabolism; Pantothenate and CoA biosynthesis
